# Glyoxylate and dicarboxylate metabolism - Chlamydia psittaci 6BC
KEGG pathway chp00630
Organism: Chlamydia psittaci 6BC (Prokaryotes > Bacteria > Chlamydiota > Chlamydia)
Projected from a reference pathway through KEGG orthologs, so not all of it need apply to this organism.
Class: Metabolism > Carbohydrate metabolism

[Reactions]
- Glycine => L-Serine. 5,10-Methylenetetrahydrofolate + Glycine + H2O <=> Tetrahydrofolate + L-Serine (R00945, EC 2.1.2.1). Catalysed by glycine hydroxymethyltransferase: CPSIT_0250.
- Glycine => Ammonia. Glycine + Tetrahydrofolate + NAD+ <=> 5,10-Methylenetetrahydrofolate + Ammonia + CO2 + NADH + H+ (R01221, EC 1.4.1.27). Catalysed by dihydrolipoyl dehydrogenase: lpdA (CPSIT_0989); glycine cleavage system H protein: CPSIT_0389.
- (S)-Malate <=> Oxaloacetate. (S)-Malate + NAD+ <=> Oxaloacetate + NADH + H+ (R00342, EC 1.1.1.37). Catalysed by malate dehydrogenase: CPSIT_0779.

[Compounds on the reference map, across all species]
Oxygen; CO2; Ammonia; Pyruvate; Acetyl-CoA; L-Glutamate; 2-Oxoglutarate; Hydrogen peroxide; Acetate; Oxaloacetate; Glycine; Succinate; Glyoxylate; L-Aspartate; Formate; L-Glutamine; L-Serine; Succinyl-CoA; Propanoyl-CoA; Glycerone phosphate; Butanoyl-CoA; (S)-Malate; Citrate; Glycolate; Hydroxypyruvate; 3-Phospho-D-glycerate; Oxalate; D-Glycerate; Glycolaldehyde; Isocitrate; Oxalyl-CoA; Acetoacetyl-CoA; cis-Aconitate; meso-Tartaric acid; 2-Phospho-D-glycerate; (S)-Methylmalonyl-CoA; Formyl-CoA; Crotonoyl-CoA; Pentanoyl-CoA; (R,R)-Tartaric acid; Dihydroxyfumarate; 2-Phosphoglycolate; 4-Hydroxy-2-oxoglutarate; 2-Hydroxy-3-oxopropanoate; D-Ribulose 1,5-bisphosphate; (R)-Methylmalonyl-CoA; Ethylene glycol; Mesaconate; 3-Ethylmalate; 3-Oxalomalate; 3-Propylmalate; Formyl phosphate; 2-Hydroxy-3-oxoadipate; 2-Hydroxy-3-oxosuccinate; trans-2,3-Epoxysuccinate; (R)-3-Hydroxybutanoyl-CoA; L-threo-3-Methylaspartate; L-Malyl-CoA; Iminoaspartate; L-erythro-3-Methylmalyl-CoA; 2-Methylfumaryl-CoA; N-Formylderivatives; (2S)-Ethylmalonyl-CoA; (2S)-Methylsuccinyl-CoA; D-erythro-3-Hydroxyaspartate; (2R)-Ethylmalonyl-CoA; D-Ribulose 1-phosphate

[Related pathways]
- Glycolysis / Gluconeogenesis; Citrate cycle (TCA cycle); Pentose phosphate pathway; Purine metabolism; Alanine, aspartate and glutamate metabolism; Glycine, serine and threonine metabolism; Cysteine and methionine metabolism; Pyruvate metabolism; Carbon fixation by Calvin cycle
